N-acetylmuramate degradation in Nocardioides iriomotensis

Class: Amino-sugar metabolism. Proteins placed by automatic annotation (unreviewed entries).

Member: N-acetylmuramic acid 6-phosphate etherase (EC 4.2.1.126). Genes: murQ (ETU37_11730, A0A4Q5J3A3)
  N-acetyl-D-muramate 6-phosphate + H2O = N-acetyl-D-glucosamine 6-phosphate + (R)-lactate [RHEA:26410]
